Nitrogen metabolism in Syncephalis pseudoplumigaleata

Class: Energy metabolism. Proteins placed by automatic annotation (unreviewed entries).

Member: glutamate synthase (NADH) (EC 1.4.1.14). Genes: SYNPS1DRAFT_27056 (A0A4P9Z400)
  2 L-glutamate + NAD(+) = L-glutamine + 2-oxoglutarate + NADH + H(+) [RHEA:13753]
